Fatty Acid Degradation in Virgibacillus ihumii
Subsystem of 2686091.3 (emmamglass/ProbioticsAndWomensHealth), a genome-scale metabolic model of Virgibacillus ihumii. It holds 9 reactions and 30 genes.
The model file names no subsystems; reactions are grouped by the subsystem or pathway that their identifiers have in BiGG, VMH, KEGG or MetaCyc, so a group may be only a fragment of its pathway.
Gene identifiers with a prefix, such as jar:G7057_00280, appear to be sequence matches in KEGG and can belong to other species.

reaction | equation | compartment | EC | gene rule | PMID
primary_alcohol:NAD+ oxidoreductase | 1-Alcohol + NAD <-> RCHO + NADH + H+ | cytosol | 1.1.1.1, 1.1.1.71 | jar:G7057_00280 or bcf:bcf_11145 or bal:BACI_c34570 or lao:AOX59_09150 or ene:ENT_01630 or efa:EF0111 or btt:HD73_2858 | -
Aldehyde:NAD+ oxidoreductase | H2O + NAD + RCHO <-> Fatty acid + NADH + 2 H+ | cytosol | 1.2.1.3, 1.2.1.5 | vil:CFK37_09310 or bha:BH0203 or lao:AOX59_13580 or lao:AOX59_17315 or hhd:HBHAL_2984 | -
Butanoyl-CoA:oxygen 2-oxidoreductase | Butyryl-CoA + FAD <-> Crotonyl-CoA + FADH2 | cytosol | 1.3.3.6, 1.3.8.1, 1.3.99.- | oih:OB1695 or lao:AOX59_15560 or vhl:BME96_15930 or vim:GWK91_11775 or boz:DBV39_08730 or pmar:B0X71_02390 or eat:EAT1b_0815 or ctc:CTC_01387 or sale:EPH95_03520 | -
Probable Enoyl-Coa Hydratase/Isomerase | Crotonyl-CoA + H2O <-> (S)-3-Hydroxybutyryl-CoA | cytosol | 4.2.1.-, 4.2.1.17, 4.2.1.55 | lao:AOX59_01420 or vne:CFK40_08550 or dex:HWD60_13890 or rst:ATY39_01230 or vil:CFK37_07180 | -
Long-Chain-3-Hydroxyacyl-Coa Dehydrogenase | NAD + (S)-3-Hydroxybutyryl-CoA <-> NADH + H+ + Acetoacetyl-CoA | cytosol | 1.1.1.211, 1.1.1.35 | vil:CFK37_11945 or cbw:RR42_s3042 | -
Acetyl-Coa C-Acyltransferase, Putative / 3-Ketoacyl-Coa Thiolase, Putative | 2 Acetyl-CoA <-> CoA + Acetoacetyl-CoA | cytosol | 2.3.1.9 | esi:Exig_0397 or vne:CFK40_02970 | -
Lauroyl-CoA:(acceptor) 2,3-oxidoreductase | FADH2 + (2E)-Dodecenoyl-CoA -> Lauroyl-CoA + FAD | cytosol | 1.3.3.6, 1.3.99.-, 1.3.99.13 | vhl:BME96_15930 or boz:DBV39_08730 or pmar:B0X71_02390 or sale:EPH95_03520 | -
Octanoyl-CoA:oxygen 2-oxidoreductase | FADH2 + (2E)-Octenoyl-CoA -> Octanoyl-CoA + FAD | cytosol | 1.3.3.6, 1.3.99.-, 1.3.99.13 | vhl:BME96_15930 or boz:DBV39_08730 or pmar:B0X71_02390 or sale:EPH95_03520 | -
Decanoyl-CoA:(acceptor) 2,3-oxidoreductase | FADH2 + (2E)-Decenoyl-CoA -> Decanoyl-CoA + FAD | cytosol | 1.3.3.6, 1.3.99.-, 1.3.99.13 | vhl:BME96_15930 or boz:DBV39_08730 or pmar:B0X71_02390 or sale:EPH95_03520 | -

Genes: lao:AOX59_01420, vne:CFK40_08550, dex:HWD60_13890, rst:ATY39_01230, vil:CFK37_07180, jar:G7057_00280, bcf:bcf_11145, bal:BACI_c34570, lao:AOX59_09150, ene:ENT_01630, efa:EF0111, btt:HD73_2858, oih:OB1695, lao:AOX59_15560, vhl:BME96_15930, vim:GWK91_11775, boz:DBV39_08730, pmar:B0X71_02390, eat:EAT1b_0815, ctc:CTC_01387, sale:EPH95_03520, vil:CFK37_09310, bha:BH0203, lao:AOX59_13580, lao:AOX59_17315, hhd:HBHAL_2984, vil:CFK37_11945, cbw:RR42_s3042, esi:Exig_0397, vne:CFK40_02970